A KEGG organism pathway
Organism: Achromobacter aegrifaciens (Prokaryotes > Bacteria > Betaproteobacteria > Achromobacter)
Genes are placed on KEGG's reference pathway by orthology. The organism may not use every step.

Reaction sequence 1:
(1) Malonyl-[acyl-carrier protein] => Malonyl-[acp] methyl ester. S-Adenosyl-L-methionine + Malonyl-[acyl-carrier protein] <=> S-Adenosyl-L-homocysteine + Malonyl-[acp] methyl ester (R09543, EC 2.1.1.197). Catalysed by malonyl-CoA O-methyltransferase: RA224_30275.
(2) Malonyl-[acp] methyl ester => 3-Ketoglutaryl-[acp] methyl ester. Malonyl-[acp] methyl ester + Malonyl-[acyl-carrier protein] <=> 3-Ketoglutaryl-[acp] methyl ester + CO2 + Acyl-carrier protein (R10115, EC 2.3.1.179, 2.3.1.41). Catalysed by 3-oxoacyl-[acyl-carrier-protein] synthase I: RA224_21055; 3-oxoacyl-[acyl-carrier-protein] synthase II: RA224_21070, fabF (RA224_25080).
(3) 3-Ketoglutaryl-[acp] methyl ester => 3-Hydroxyglutaryl-[acp] methyl ester. 3-Ketoglutaryl-[acp] methyl ester + NADPH + H+ <=> 3-Hydroxyglutaryl-[acp] methyl ester + NADP+ (R10116, EC 1.1.1.100). Catalysed by 3-oxoacyl-[acyl-carrier protein] reductase: RA224_02550, RA224_03405, RA224_05405, RA224_06095, RA224_07985, RA224_08390, RA224_12210, RA224_15975, RA224_16455, RA224_19870, RA224_20365, fabG (RA224_21065), fabG (RA224_24330), fabG (RA224_25090), RA224_28140, RA224_28360, RA224_29445, RA224_29605, RA224_30375.
(4) 3-Hydroxyglutaryl-[acp] methyl ester => Enoylglutaryl-[acp] methyl ester. 3-Hydroxyglutaryl-[acp] methyl ester <=> Enoylglutaryl-[acp] methyl ester + H2O (R10117, EC 4.2.1.59). Catalysed by 3-hydroxyacyl-[acyl-carrier-protein] dehydratase: fabZ (RA224_18810).
(5) Enoylglutaryl-[acp] methyl ester => Glutaryl-[acp] methyl ester. Enoylglutaryl-[acp] methyl ester + NADPH + H+ <=> Glutaryl-[acp] methyl ester + NADP+ (R10118, EC 1.3.1.10). Catalysed by enoyl-[acyl-carrier protein] reductase I: fabI (RA224_07065), fabI (RA224_28940).
(6) Glutaryl-[acp] methyl ester => 3-Ketopimeloyl-[acp] methyl ester. Glutaryl-[acp] methyl ester + Malonyl-[acyl-carrier protein] <=> 3-Ketopimeloyl-[acp] methyl ester + CO2 + Acyl-carrier protein (R10119, EC 2.3.1.179, 2.3.1.41). Catalysed by 3-oxoacyl-[acyl-carrier-protein] synthase I: RA224_21055; 3-oxoacyl-[acyl-carrier-protein] synthase II: RA224_21070, fabF.
(7) 3-Ketopimeloyl-[acp] methyl ester => 3-Hydroxypimeloyl-[acp] methyl ester. 3-Ketopimeloyl-[acp] methyl ester + NADPH + H+ <=> 3-Hydroxypimeloyl-[acp] methyl ester + NADP+ (R10120, EC 1.1.1.100). Catalysed by 3-oxoacyl-[acyl-carrier protein] reductase: RA224_02550, RA224_03405, RA224_05405, RA224_06095, RA224_07985, RA224_08390, RA224_12210, RA224_15975, RA224_16455, RA224_19870, RA224_20365, fabG, RA224_28140, RA224_28360, RA224_29445, RA224_29605, RA224_30375.
(8) 3-Hydroxypimeloyl-[acp] methyl ester => Enoylpimeloyl-[acp] methyl ester. 3-Hydroxypimeloyl-[acp] methyl ester <=> Enoylpimeloyl-[acp] methyl ester + H2O (R10121, EC 4.2.1.59). Catalysed by 3-hydroxyacyl-[acyl-carrier-protein] dehydratase: fabZ.
(9) Enoylpimeloyl-[acp] methyl ester => Pimeloyl-[acyl-carrier protein] methyl ester. Enoylpimeloyl-[acp] methyl ester + NADPH + H+ <=> Pimeloyl-[acyl-carrier protein] methyl ester + NADP+ (R10122, EC 1.3.1.10). Catalysed by enoyl-[acyl-carrier protein] reductase I: fabI.
(10) Pimeloyl-[acyl-carrier protein] methyl ester => Pimeloyl-[acyl-carrier protein]. Pimeloyl-[acyl-carrier protein] methyl ester + H2O <=> Pimeloyl-[acyl-carrier protein] + Methanol (R09725, EC 3.1.1.85). Catalysed by pimeloyl-[acyl-carrier protein] methyl ester esterase: RA224_11260.

Reaction sequence 2:
(1) Pimeloyl-[acyl-carrier protein] => 8-Amino-7-oxononanoate. Pimeloyl-[acyl-carrier protein] + L-Alanine <=> 8-Amino-7-oxononanoate + Acyl-carrier protein + CO2 (R10124, EC 2.3.1.47). Catalysed by 8-amino-7-oxononanoate synthase: RA224_11265.
(2) New starting compound: Pimeloyl-CoA => 8-Amino-7-oxononanoate. Pimeloyl-CoA + L-Alanine <=> 8-Amino-7-oxononanoate + CoA + CO2 (R03210, EC 2.3.1.47). Catalysed by 8-amino-7-oxononanoate synthase: RA224_11265.
(3) 8-Amino-7-oxononanoate => 7,8-Diaminononanoate. S-Adenosyl-L-methionine + 8-Amino-7-oxononanoate <=> S-Adenosyl-4-methylthio-2-oxobutanoate + 7,8-Diaminononanoate (R03231, EC 2.6.1.62). Catalysed by adenosylmethionine---8-amino-7-oxononanoate aminotransferase: RA224_11270.
(4) 7,8-Diaminononanoate => Dethiobiotin. ATP + 7,8-Diaminononanoate + CO2 <=> ADP + Orthophosphate + Dethiobiotin (R03182, EC 6.3.3.3). Catalysed by dethiobiotin synthetase: bioD (RA224_11255).
(5) Dethiobiotin => Biotin. Dethiobiotin + Sulfur donor + 2 S-Adenosyl-L-methionine + 2 e- + 2 H+ <=> Biotin + 2 L-Methionine + 2 5'-Deoxyadenosine (R01078, EC 2.8.1.6). Catalysed by biotin synthase: bioB (RA224_06795).

Further reactions:
- 8-Amino-7-(carboxyamino)nonanoate => Dethiobiotin. 8-Amino-7-(carboxyamino)nonanoate + ATP <=> Dethiobiotin + ADP + Orthophosphate (R12934, EC 6.3.3.3). Catalysed by dethiobiotin synthetase: bioD.
- Biotin => Biotinyl-5'-AMP. ATP + Biotin <=> Diphosphate + Biotinyl-5'-AMP (R01074, EC 6.3.4.15). Catalysed by BirA family transcriptional regulator, biotin operon repressor / biotin---[acetyl-CoA-carboxylase] ligase: RA224_31275.
- Biotinyl-5'-AMP => Holo-[carboxylase]. Biotinyl-5'-AMP + Apo-[carboxylase] <=> AMP + Holo-[carboxylase] (R05145, EC 6.3.4.15). Catalysed by BirA family transcriptional regulator, biotin operon repressor / biotin---[acetyl-CoA-carboxylase] ligase: RA224_31275.
- Biotin sulfoxide => Biotin. Biotin sulfoxide + NADPH + H+ <=> Biotin + NADP+ + H2O (R10127, EC 1.-.-.-). Catalysed by biotin/methionine sulfoxide reductase: RA224_03415, RA224_08670.

This pathway is Biotin metabolism - Achromobacter aegrifaciens.
KEGG pathway aaeg00780
Class: Metabolism > Metabolism of cofactors and vitamins

Biotin (vitamin H or vitamin B7) is the essential cofactor of biotin-dependent carboxylases, such as pyruvate carboxylase and acetyl-CoA carboxylase. Mammals cannot synthesize biotin, while in bacteria, fungi, and plants it is synthesized from pimelate thioester through different pathways. In E. coli and many organisms, pimelate thioester is derived from malonyl-ACP. The pathway starts with the methylation to malonyl-ACP methyl ester, followed by the fatty acid chain elongation cycle to form pimeloyl-ACP methyl ester, which is then demethylated to form pimeloyl-ACP. Pimeloyl-ACP is converted to biotin through the final four steps in the biotin bicyclic ring assembly, which are conserved among biotin-producing organisms. In B. subtilis, biotin is derived from pimeloyl-ACP formed by oxidative cleavage of long-chain acyl-ACPs. Some bacteria synthesize biotin from pimeloyl-CoA derived from pimelate. Biotin is covalently attached to biotin-dependent carboxylase by biotin protein ligase, also known as holocarboxylase synthase in mammals, to form an active holocarboxylase. After degradation of the biotinylated carboxylase into biocytin, it is further degraded by biotinidase to release free biotin, which is recycled in holocarboxylase synthesis. Biotin is catabolized by beta-oxidation of the valeric acid side chain or oxidation of sulfur in the heterocyclic ring.

Modules complete in this genome:
- Biotin biosynthesis, pimeloyl-ACP/CoA => biotin (M00123)
- Pimeloyl-ACP biosynthesis, BioC-BioH pathway, malonyl-ACP => pimeloyl-ACP (M00572)
